MapMan bin: Cell cycle organisation > DNA replication > elongation > DNA polymerase alpha complex > primase component POLA3
Species: Aquilegia oxysepala
Database: MapMan bin assignment (PLAZA 5.0)
Identifier: 13.2.3.1.3
Parent bin: Cell cycle organisation > DNA replication > elongation > DNA polymerase alpha complex

Genes assigned to this bin (2):
- Aqoxy5G03309
- Aqoxy7G01339
